# Lipid metabolism > lipid degradation > phospholipase activities > phospholipase D activities > phospholipase D (PLD-alpha)

Organism: Beta vulgaris
Source: MapMan bin assignment (PLAZA 5.0)

Genes assigned to this bin (3):
- EL10Ac2g04224
- EL10Ac8g18665
- EL10Ac9g21913

Identifier: 5.7.2.4.1
Parent bin: Lipid metabolism > lipid degradation > phospholipase activities > phospholipase D activities
